Organism: Phyllostachys edulis
Source: MosobambooCyc enzyme list, placed on PMN pathways by enzyme name (computationally predicted pathway/genome database)

Steps:
1. a 2,3,4-saturated fatty acyl CoA + H2O => a 2,3,4-saturated fatty acid + coenzyme A + H+ (EC 3.1.2.20; location: periplasm (sensu Gram-negative Bacteria), cytosol)
   enzyme: acyl-CoA thioesterase, encoded by PH02Gene22150, PH02Gene07183, PH02Gene44124, PH02Gene49286, PH02Gene05215, PH02Gene33249, PH02Gene20796, PH02Gene26530, PH02Gene10844, PH02Gene23799

Genes (10): PH02Gene22150, PH02Gene07183, PH02Gene44124, PH02Gene49286, PH02Gene05215, PH02Gene33249, PH02Gene20796, PH02Gene26530, PH02Gene10844, PH02Gene23799

Pathway name: acyl-CoA hydrolysis

Identifier: PWY-5148
Synonyms: acyl-CoA thioesterase pathway
Pathway class: Fatty Acid and Lipid Biosynthesis
Evidence in the reference record: experimental

Summary (from the reference record of this pathway):
Acyl-CoA thioesterase hydrolyzes fatty acyl-CoAs to free fatty acids. In eukaryotes, the enzyme activity has been detected in the cytosol, ER, mitochondrion and peroxisome. In prokaryotes, the enzymes activity is localized in the periplasm and cytosol. The physiological roles of acyl-CoA thioesterase remain unclear. Works in animal and yeast shed some preliminary clue about the involvement of the enzyme in fatty acid oxidation. ACH2 is the first cloned plant acyl-CoA thioesterase[PMID 14660652]. The gene is highly expressed in mature tissues rather than in germinating seedlings where fatty acid beta-oxidation predominantly occurs. It indicates the role of ACH2 is not linked to fatty acid oxidation.
